Lipoprotein biosynthesis (N-acyl transfer) in Comamonas piscis

Class: Protein modification. Proteins placed by automatic annotation (unreviewed entries).

Member: apolipoprotein N-acyltransferase (EC 2.3.1.269). Genes: lnt (HS961_05305, A0A7G5EE66)
  N-terminal S-1,2-diacyl-sn-glyceryl-L-cysteinyl-[lipoprotein] + a glycerophospholipid = N-acyl-S-1,2-diacyl-sn-glyceryl-L-cysteinyl-[lipoprotein] + a 2-acyl-sn-glycero-3-phospholipid + H(+) [RHEA:48228]
